Pentose phosphate pathway in Aquabacterium lacunae

Class: Carbohydrate degradation. Proteins placed by automatic annotation (unreviewed entries).

Sub-pathway: D-ribose 5-phosphate from D-ribulose 5-phosphate (non-oxidative stage)
Step 1 of 1: ribose-5-phosphate isomerase (EC 5.3.1.6). Genes: rpiA (EYS42_14655, A0A4Q9GWR1)
  aldehydo-D-ribose 5-phosphate = D-ribulose 5-phosphate [RHEA:14657]

Sub-pathway: D-glyceraldehyde 3-phosphate and beta-D-fructose 6-phosphate from D-ribose 5-phosphate and D-xylulose 5-phosphate (non-oxidative stage)
Step 2 of 3: transaldolase (EC 2.2.1.2). Genes: tal (EYS42_10505, A0A4Q9GX18)
  D-sedoheptulose 7-phosphate + D-glyceraldehyde 3-phosphate = D-erythrose 4-phosphate + beta-D-fructose 6-phosphate [RHEA:17053]

Sub-pathway: D-ribulose 5-phosphate from D-glucose 6-phosphate (oxidative stage)
Step 1 of 3: glucose-6-phosphate dehydrogenase (NADP(+)) (EC 1.1.1.49); glucose-6-phosphate dehydrogenase [NAD(P)(+)] (EC 1.1.1.363). Genes: zwf (EYS42_11940, A0A4Q9GYC5), zwf (EYS42_10510, A0A4Q9H2J1)
  D-glucose 6-phosphate + NADP(+) = 6-phospho-D-glucono-1,5-lactone + NADPH + H(+) [RHEA:15841]
Step 2 of 3: 6-phosphogluconolactonase (EC 3.1.1.31). Genes: pgl (EYS42_11945, A0A4Q9GXP7), pgl (EYS42_06490, A0A4Q9H494)
  6-phospho-D-glucono-1,5-lactone + H2O = 6-phospho-D-gluconate + H(+) [RHEA:12556]
